MapMan bin: Vesicle trafficking > post-Golgi trafficking > vesicle tethering > Golgin-mediated tethering > golgin (CASP)
Species: Lotus japonicus
Database: MapMan bin assignment (PLAZA 5.0)
Identifier: 22.3.4.10.2
Parent bin: Vesicle trafficking > post-Golgi trafficking > vesicle tethering > Golgin-mediated tethering

Genes assigned to this bin (2):
- Lj2g0006103
- Lj4g0025474
